Organism: Drosophila melanogaster

Inferred computationally, by protein orthology, from the curated human pathway; names of forms and residue numbers follow that pathway's proteins.

Steps, following the curated links (steps without a link are placed after those that make their inputs):

Reaction 1: NPC2 binds CHOL
Reaction: Npc2b + CHOL -> NPC2:CHOL
Compartment: lysosomal lumen
Where:
  CHOL = cholesterol
  NPC2:CHOL = complex of Npc2b, CHOL
References, PMID: 17018531, 25699256
Next: step 2

Reaction 2: NPC2 transfers CHOL to NPC1
Reaction: NPC2:CHOL [lysosomal lumen] + Npc1a(23-1278) [lysosomal membrane] -> NPC1:CHOL [lysosomal membrane] + Npc2b [lysosomal lumen]
Where:
  NPC1:CHOL = complex of Npc1a(23-1278), CHOL
References, PMID: 18772377, 25699256, 19563754
Next: step 1, step 3

Reaction 3: CHOL translocates from lysosome membrane to ER membrane
Reaction: NPC1:CHOL [lysosomal membrane] -> CHOL [endoplasmic reticulum membrane] + Npc1a(23-1278) [lysosomal membrane]
References, PMID: 18772377, 25699256
Next: step 4

Reaction 4: SOAT1,2 transfer acyl group to CHOL forming CHEST
Reaction: CHOL [endoplasmic reticulum membrane] + acyl-CoA [cytosol] -> CHEST [endoplasmic reticulum membrane] + CoA-SH [cytosol]
Enzyme or catalyst: ACAT (CG8112) [endoplasmic reticulum membrane], cholesterol O-acyltransferase activity (EC 2.3.1.26)
Where:
  CHEST = cholesteryl ester
  CoA-SH = coenzyme A(4-)
References, PMID: 19141679, 9756920, 11584272, 8407899, 10438503, 26474739, 8049197

Reaction 5: CES3 hydrolyses CHEST to CHOL and LCFA(-)
Reaction: H2O [cytosol] + CHEST [lipid droplet] -> CHOL [transport vesicle membrane] + LCFA(-) [cytosol]
Enzyme or catalyst: Homologues of CES3 [cytosol], carboxylic ester hydrolase activity (EC 3.1.1.1)
Where:
  LCFA(-) = long-chain fatty acid anion
  Homologues of CES3 = any of CES3 (CG10175), Jhedup(27-571), Jhe(27-571), Nrt(27-571), CES3 (CG4382), clt(27-571), CES3 (CG6414), CES3 (CG4757)
References, PMID: 22700792, 20422440

Reaction 6: PCSK9:LDLR:Clathrin-coated vesicle transport from plasma membrane to endolysosome
Reaction: PCSK9:LDLR:Clathrin:AP2 [plasma membrane] -> PCSK9:LDLR:Clathrin:AP2 [endolysosome membrane]
Where:
  PCSK9:LDLR:Clathrin:AP2 = complex of Clathrin:AP-2 complex, PCSK9:LDLR
  Clathrin:AP-2 complex = complex of AP-2 complex, Clathrin
  AP-2 complex = complex of AP-2sigma, AP2M1 (AP-2mu), AP-1-2beta(1-937), AP-2alpha(1-977)
  Clathrin = complex of 3 Clc, 3 Chc(2-1675)
  PCSK9:LDLR = complex of Ghost homologue of PCSK9, Homologues of LDLR
  Homologues of LDLR = any of LpR1(22-860), LpR2(22-860)
References, PMID: 22764087
Next: step 7

Reaction 7: Degradation of PCSK9:LDLR:Clathrin-coated vesicle
Reaction: PCSK9:LDLR:Clathrin:AP2 [endolysosome membrane] -> Clathrin:AP2 complex [clathrin-coated endocytic vesicle membrane]
Where:
  Clathrin:AP2 complex = complex of Clathrin, Adaptor protein 2 complex
  Adaptor protein 2 complex = complex of AP-2alpha(1-977), AP2M1 (AP-2mu), AP-1-2beta(1-937), AP-2sigma
References, PMID: 22764087

Reaction 8: Recycling of LDLR to plasma membrane
Reaction: Homologues of LDLR [endosome membrane] -> Homologues of LDLR [plasma membrane]
References, PMID: 221835

Members (19): AP-1-2beta, AP-2alpha, AP-2mu, AP-2sigma, CG10175, CG4382, CG4757, CG6414, CG8112, Chc, Clc, Jhe, Jhedup, LpR1, LpR2, Npc1a, Npc2b, Nrt, clt

These steps make up the pathway: LDL clearance
Reactome R-DME-8964038; GO: low-density lipoprotein particle clearance (GO:0034383)

Parent pathway: Plasma lipoprotein clearance

References, PMID: 2088165